Molybdopterin biosynthesis in Corynebacterium pollutisoli

Class: Cofactor biosynthesis. Proteins placed by automatic annotation (unreviewed entries).

Member: molybdopterin molybdotransferase (EC 2.10.1.1). Genes: SAMN06295981_0788 (A0A1X7IMW4), SAMN06295981_1708 (A0A1X7JL07), SAMN06295981_1998 (A0A1X7JWH1)
  adenylyl-molybdopterin + molybdate = Mo-molybdopterin + AMP + H(+) [RHEA:35047]
Member: GTP 3',8-cyclase (EC 4.1.99.22). Genes: moaA (SAMN06295981_1707, A0A1X7JKD6)
  GTP + AH2 + S-adenosyl-L-methionine = (8S)-3',8-cyclo-7,8-dihydroguanosine 5'-triphosphate + 5'-deoxyadenosine + L-methionine + A + H(+) [RHEA:49576]
Member: cyclic pyranopterin monophosphate synthase (EC 4.6.1.17). Genes: SAMN06295981_1709 (A0A1X7JMG8)
  (8S)-3',8-cyclo-7,8-dihydroguanosine 5'-triphosphate = cyclic pyranopterin phosphate + diphosphate [RHEA:49580]
